One subsystem of EMBL GEMs Pelagibacterium luteolum CGMCC 1 10267, a genome-scale metabolic model of Pelagibacterium luteolum CGMCC 1 10267: 14 reactions and 12 genes.
The model file names no subsystems; reactions are grouped by the subsystem or pathway that their identifiers have in BiGG, VMH, KEGG or MetaCyc, so a group may be only a fragment of its pathway.

1. Adenosylhomocysteinase, EC 3.3.1.1
   S-Adenosyl-L-homocysteine + H2O ⇌ Adenosine + L-Homocysteine  (cytosol)
   Genes: WP_090591452.1

2. Cystathionine beta synthase, EC 4.2.1.22
   L-Homocysteine + L-Serine → L-Cystathionine + H2O  (cytosol)
   Genes: WP_090594219.1

3. Cystathionine b-lyase, EC 4.4.1.8
   L-Cystathionine + H2O → L-Homocysteine + Ammonium + Pyruvate  (cytosol)
   Genes: WP_090596371.1

4. Methionine synthase, EC 2.1.1.13
   5-Methyltetrahydrofolate + L-Homocysteine → H+ + L-Methionine + 5,6,7,8-Tetrahydrofolate  (cytosol)
   Genes: WP_090594901.1

5. Methionine adenosyltransferase, EC 2.5.1.6
   ATP + H2O + L-Methionine → S-Adenosyl-L-methionine + Phosphate + Diphosphate  (cytosol)
   Genes: WP_090591594.1

6. Methionine oxidation (spontaneous)
   Hydrogen peroxide + L-Methionine → H2O + L-Methionine Sulfoxide  (cytosol)
   Genes: none (spontaneous)

7. L-methionine-S-oxide reductase, EC 1.8.4.14
   L-Methionine Sulfoxide + Reduced thioredoxin → H2O + L-Methionine + Oxidized thioredoxin  (cytosol)
   Genes: WP_090595121.1 or WP_090595123.1

8. Methionine oxidation 2 (spontaneous)
   Hydrogen peroxide + L-Methionine → H2O + L-methionine-R-sulfoxide  (cytosol)
   Genes: none (spontaneous)

9. L-methionine-R-sulfoxide reductase, EC 1.8.4.14
   L-methionine-R-sulfoxide + Reduced thioredoxin → H2O + L-Methionine + Oxidized thioredoxin  (cytosol)
   Genes: WP_090595121.1 or WP_090595692.1 or (WP_090591474.1 and WP_090593135.1)

10. METS, EC 2.1.1.13
   5-Methyltetrahydrofolate + L-Homocysteine → L-Methionine + 5,6,7,8-Tetrahydrofolate  (cytosol)
   Genes: WP_090594901.1

11. Homoserine O trans acetylase, EC 2.3.1.31
   Acetyl-CoA + L-Homoserine ⇌ CoA + O Acetyl L homoserine  (cytosol)
   Genes: WP_090593805.1

12. O acetylhomoserine  thiol  lyase, EC 2.5.1.49
   Hydrogen sulfide + O Acetyl L homoserine → Acetate + H+ + L-Homocysteine  (cytosol)
   Genes: WP_090597615.1

13. Homoserine O-succinyltransferase, EC 2.3.1.46
   L-Homoserine + Succinyl-CoA → CoA + O-Succinyl-L-homoserine  (cytosol)
   Genes: WP_090593805.1

14. O succinylhomoserine lyase  elimination   reversible, EC 4.2.99.9
   H2O + O-Succinyl-L-homoserine → 2-Oxobutanoate + H+ + Ammonium + Succinate  (cytosol)

Genes: WP_090591452.1, WP_090597615.1, WP_090596371.1, WP_090594219.1, WP_090593805.1, WP_090591594.1, WP_090594901.1, WP_090595121.1, WP_090595123.1, WP_090595692.1, WP_090591474.1, WP_090593135.1

Subsystem: Methionine Metabolism